Organism: Streptomyces thermolilacinus SPC6. Proteins placed by automatic annotation (unreviewed entries).

Sub-pathway: UDP-alpha-D-glucuronate from UDP-alpha-D-glucose
Step 1 of 1: UDP-glucose 6-dehydrogenase (EC 1.1.1.22). Genes: J116_001265 (A0A1D3DLW5), J116_017405 (A0A1D3DUI2)
  UDP-alpha-D-glucose + 2 NAD(+) + H2O = UDP-alpha-D-glucuronate + 2 NADH + 3 H(+) [RHEA:23596]

Pathway: UDP-alpha-D-glucuronate biosynthesis (nucleotide-sugar biosynthesis) in Streptomyces thermolilacinus SPC6.
